Organism: Canis lupus familiaris

Receptors in cell-cell communication lists:
1. NECTIN1: listed by ConnectomeDB2025; inferred from the human pair; PMID 30759143
2. PVR: listed by ConnectomeDB2025; inferred from the human pair; PMID 17971293

Ligand: CD96